# Bbs5
Organism: Mus musculus (translated from human by orthology)
Evidence: text mining, prediction, high-throughput screens or automatic expansion of pathway diagrams; not curated as such by hand
Identifier: Q9CZQ9
Protein name: BBSome complex member BBS5

Text-mined or predicted regulation:
1. Transcription factors without a cited paper, each regulates transcription of Bbs5: Ctcf, E2f1, Egr1, Ets1, Fos, Foxa1, Hnf4a, Mitf [PAZAR, DoRothEA confidence D]; Mbd1 [ReMap, DoRothEA confidence D]; Prdm14 [HOCOMOCO, PAZAR, DoRothEA confidence C]